# MYB3R-4 targets

Organism: Arabidopsis thaliana
Source: PlantRegMap
Method: promoter motif matches that lie in conserved elements or pass the FunTFBS conservation filter

Targets with a functional binding site (FunTFBS) (113):
AFB2 AFB3 AGP1 AGP17 AT1G04030 AT1G04380 AT1G06070 AT1G06475 AT1G14260 AT1G15730 AT1G22270 AT1G25370 AT1G26270 AT1G30860 AT1G35610 AT1G51405 AT1G64050 AT1G67238 AT1G74570 AT1G74580 AT1G77250 AT1G80400 AT2G21300 AT2G22122 AT2G22690
AT2G45290 AT3G01010 AT3G01015 AT3G03130 AT3G03140 AT3G05110 AT3G09980 AT3G12870 AT3G12880 AT3G14190 AT3G17020 AT3G19184 AT3G43110 AT3G52110 AT3G53380 AT3G60690 AT4G10650 AT4G14320 AT4G14330 AT4G15140 AT4G15830 AT4G15840 AT4G24265 AT4G27660 AT4G30130
AT4G32920 AT4G33590 AT4G34480 AT4G35725 AT4G35730 AT4G38060 AT5G03330 AT5G03660 AT5G03870 AT5G05965 AT5G08430 AT5G13845 AT5G19630 AT5G23400 AT5G27440 AT5G40490 AT5G41110 AT5G42330 AT5G53730 AT5G55220 AT5G55520 AT5G55830 AT5G66330 CCB4 CDC20.2
CDKD1;1 CDKD1;3 CHR11 CSLD5 CYC1BAT CYCB1;3 CYCB2;1 CYCB2;2 CYCB2;3 CYCB2;4 ENODL13 ENODL14 ENODL3 HIK HOG1 MAD2 MK NACA3 PME5 PUB38 ROP9 RS2Z33 SAUR36 SDG35 SEH1H
SK13 SNRK2.5 SPP2 SYP111 TAS3 TBL4 TES TPL TPX2 TTN1 UVR3 XT2 ZYP1a

Targets with a motif in a conserved element (257):
AAE13, ABCB23, ACD1-LIKE, ACO2, AGP18, APA1, APK, ASN2, AT1G01830, AT1G01880, AT1G05136, AT1G05920, AT1G07520, AT1G08240, AT1G12590, AT1G15320, AT1G15330, AT1G16080, AT1G18550, AT1G22040, AT1G23790, AT1G26290, AT1G30600, AT1G30690, AT1G31335,
AT1G33330, AT1G35210, AT1G62310, AT1G62450, AT1G62780, AT1G65710, AT1G66250, AT1G67340, AT1G67920, AT1G68350, AT1G69350, AT1G69520, AT1G70340, AT1G74250, AT1G74460, AT1G75388, AT1G75640, AT1G76020, AT1G77660, AT2G01630, AT2G02960, AT2G05753, AT2G07794, AT2G16270, AT2G19090,
AT2G20590, AT2G23530, AT2G24240, AT2G25890, AT2G27850, AT2G28605, AT2G28625, AT2G29030, AT2G30350, AT2G34190, AT2G37070, AT2G37420, AT2G37610, AT2G41710, AT2G41830, AT2G42110, AT2G43110, AT2G45695, AT2G45780, AT2G46192, AT3G02120, AT3G02640, AT3G02840, AT3G03440, AT3G05270,
AT3G06840, AT3G15550, AT3G15830, AT3G26050, AT3G26115, AT3G26380, AT3G44955, AT3G46585, AT3G48480, AT3G51230, AT3G51720, AT3G51930, AT3G51940, AT3G53730, AT3G57600, AT3G61100, AT3G61111, AT3G62650, AT4G01730, AT4G01810, AT4G01960, AT4G02800, AT4G03010, AT4G03370, AT4G03600,
AT4G03610, AT4G08630, AT4G18570, AT4G18810, AT4G18815, AT4G18950, AT4G22620, AT4G25660, AT4G26660, AT4G28230, AT4G28260, AT4G29110, AT4G32900, AT4G32910, AT4G36660, AT4G40030, AT5G01420, AT5G02830, AT5G03944, AT5G04830, AT5G10400, AT5G11225, AT5G11325, AT5G13100, AT5G14440,
AT5G14450, AT5G15500, AT5G15510, AT5G16250, AT5G17160, AT5G18880, AT5G25510, AT5G25520, AT5G25590, AT5G27550, AT5G27560, AT5G36710, AT5G36800, AT5G42200, AT5G45410, AT5G45700, AT5G45745, AT5G48310, AT5G49138, AT5G53050, AT5G56120, AT5G57950, AT5G59385, AT5G59395, AT5G59400,
AT5G59610, AT5G61190, AT5G64910, AT7SL-1, ATMG00460, ATSMC2, ATXRCC1, AUR2, BGLU15, BIP1, BRU6, BUBR1, bZIP44, CAB2, CAT8, CDC20.1, CDC48C, CLUB, CMPG1, CSP41A, CYCA1;1, DAZ3, DIN10, DiT1, ECIP1,
EDA18, EDE1, ELF9, ENODL4, EXPA2, EXPB2, EXPB3, FBS1, FCLY, FIB, ftsh7, GC1, GH3.3, GL2, GRF11, GSL1, HAI1, HAI2, HAP2, HON4, HON5, HPR, HTA12, IAA19, IMK2,
KLCR1, LCL1, MAP2A, MAPR3, MRLK, MSL4, MSL6, NHD2, NIP5;1, NOA1, NSH4, OTP51, P4H2, PAL1, PAL2, PATL1, pde194, PDE337, PDV2, PGPS2, PHOS32, PHT4;6, PIP1C, PMM, PnsB5,
PRHA, RABA1c, RBCS1A, RbcX2, RBL7, RD28, RDR2, RPB5E, RS27A, SAC3B, SDG38, SKIP2, SKIP5, SSE1, SYP131, TH7, TIC, TLP8, TMKL1, TOP3A, TRA2, TRM27, TUB6, TWD1, UBC22,
VAB1, WRKY11, WRKY17, WRKY33, XK-1, XTH9, ZAP1

Transcription factor gene: AT5G11510
Family: MYB
Product: myb domain protein 3r-4
